Tmem260
Organism: Mus musculus (translated from human by orthology)
Identifier: A0A2I3BQ91

Regulation collected from pathway and interaction resources:
1. Foxp3 (Forkhead box protein P3) regulates transcription of Tmem260 [HTRIdb; PMID 20554955]